Propanoate degradation in Ruania alkalisoli

Class: Organic acid metabolism. Proteins placed by automatic annotation (unreviewed entries).

Member: aconitate hydratase (EC 4.2.1.3). Genes: acnA (IM660_10200, A0A7M1SNI0)
  citrate = D-threo-isocitrate [RHEA:10336]
Member: methylisocitrate lyase (EC 4.1.3.30). Genes: prpB (IM660_03175, A0A7M1SUT2)
  (2S,3R)-3-hydroxybutane-1,2,3-tricarboxylate = pyruvate + succinate [RHEA:16809]
Member: 3-isopropylmalate dehydratase (EC 4.2.1.33). Genes: leuC (IM660_12450, A0A7M1SQS6)
  (2R,3S)-3-isopropylmalate = (2S)-2-isopropylmalate [RHEA:32287]
